3,4-dihydroxybenzoate biosynthesis in Streptomyces agglomeratus

Class: Aromatic compound metabolism. Proteins placed by automatic annotation (unreviewed entries).

Sub-pathway: 3,4-dihydroxybenzoate from 3-dehydroquinate
Step 2 of 2: 3-dehydroshikimate dehydratase (EC 4.2.1.118). Genes: AS594_31240 (A0A1E5PFZ4)
  3-dehydroshikimate = 3,4-dihydroxybenzoate + H2O [RHEA:24848]
